Menaquinone biosynthesis in Rhizobium azibense

Class: Quinol/quinone metabolism. Proteins placed by automatic annotation (unreviewed entries).

Sub-pathway: menaquinol from 1,4-dihydroxy-2-naphthoate
Step 2 of 2: demethylmenaquinone methyltransferase (EC 2.1.1.163); 2-methoxy-6-polyprenyl-1,4-benzoquinol methylase (EC 2.1.1.201). Genes: ubiE (EV130_104271, A0A4R3QZ24)
  a 2-demethylmenaquinol + S-adenosyl-L-methionine = a menaquinol + S-adenosyl-L-homocysteine + H(+) [RHEA:42640]
  a 2-methoxy-6-(all-trans-polyprenyl)benzene-1,4-diol + S-adenosyl-L-methionine = a 5-methoxy-2-methyl-3-(all-trans-polyprenyl)benzene-1,4-diol + S-adenosyl-L-homocysteine + H(+) [RHEA:28286]
